Glycolysis in Aurantimonas aggregata

Class: Carbohydrate degradation. Proteins placed by automatic annotation (unreviewed entries).

Sub-pathway: D-glyceraldehyde 3-phosphate and glycerone phosphate from D-glucose
Step 2 of 4: glucose-6-phosphate isomerase (EC 5.3.1.9). Genes: pgi (GTW51_04990, A0A6L9ME50)
  alpha-D-glucose 6-phosphate = beta-D-fructose 6-phosphate [RHEA:11816]
Step 4 of 4: fructose-bisphosphate aldolase (EC 4.1.2.13). Genes: GTW51_04865 (A0A6L9MEE4)
  beta-D-fructose 1,6-bisphosphate = D-glyceraldehyde 3-phosphate + dihydroxyacetone phosphate [RHEA:14729]

Sub-pathway: D-glyceraldehyde 3-phosphate from glycerone phosphate
Step 1 of 1: triose-phosphate isomerase (EC 5.3.1.1). Genes: tpiA (GTW51_15695, A0A6L9MJS0)
  D-glyceraldehyde 3-phosphate = dihydroxyacetone phosphate [RHEA:18585]

Sub-pathway: pyruvate from D-glyceraldehyde 3-phosphate
Step 2 of 5: phosphoglycerate kinase (EC 2.7.2.3). Genes: pgk (GTW51_04110, A0A6L9MDH5)
  (2R)-3-phosphoglycerate + ATP = (2R)-3-phospho-glyceroyl phosphate + ADP [RHEA:14801]
Step 3 of 5: phosphoglycerate mutase (2,3-diphosphoglycerate-dependent) (EC 5.4.2.11); phosphoglycerate mutase (2,3-diphosphoglycerate-independent) (EC 5.4.2.12). Genes: gpmA (GTW51_16610, A0A6L9MK97)
  (2R)-2-phosphoglycerate = (2R)-3-phosphoglycerate [RHEA:15901]
Step 4 of 5: phosphopyruvate hydratase (EC 4.2.1.11). Genes: eno (GTW51_15720, A0A6L9MJW4)
  (2R)-2-phosphoglycerate = phosphoenolpyruvate + H2O [RHEA:10164]
Step 5 of 5: pyruvate kinase (EC 2.7.1.40). Genes: pyk (GTW51_10555, A0A6L9MHH8)
  pyruvate + ATP = phosphoenolpyruvate + ADP + H(+) [RHEA:18157]
